One subsystem of phaeogem Schizocladia ischiensis, a genome-scale metabolic model of Schizocladia ischiensis: 3 reactions and 15 genes.

- palmitate + CoA + ATP -> AMP + palmitoyl-CoA + diphosphate in the cytosol. Palmitate:CoA ligase (AMP-forming), encoded by (S_ischiensis_contig22_6850_1) or (S_ischiensis_contig23_6979_1) or (S_ischiensis_contig7_18294_1) or (S_ischiensis_contig6_16451_1) or (S_ischiensis_contig28_8446_1) or (S_ischiensis_contig56_15552_1) or (S_ischiensis_contig5_14099_1) or (S_ischiensis_contig67_17565_1) or (S_ischiensis_contig5_14100_1) or (S_ischiensis_contig5_14496_1) or (S_ischiensis_contig23_7030_1) or (S_ischiensis_contig57_15800_1).
- sphingosine + ATP -> H+ + sphingosine 1-phosphate + ADP in the cytosol. rxn01411, encoded by (S_ischiensis_contig74_18753_1) or (S_ischiensis_contig74_18756_1).
- sphingosine 1-phosphate + H2O -> sphingosine + phosphate in the cytosol. sphingosine-1-phosphate phosphatase, encoded by S_ischiensis_contig34_10675_1.

Subsystem: sphingosine and sphingosine-1-phosphate metabolism